# C5-Branched dibasic acid metabolism - Veillonella rodentium
KEGG pathway vrm00660
Organism: Veillonella rodentium (Prokaryotes > Bacteria > other Bacillota > Veillonella)
The steps and any description are KEGG's general ones. This genome's genes are matched to them by orthology.
Class: Metabolism > Carbohydrate metabolism

[Isoleucine biosynthesis, pyruvate => 2-oxobutanoate (module M00535, partly present)]
(1) Pyruvate => (R)-2-Methylmalate. Reaction R07399. No gene is listed for this step.
(2) (R)-2-Methylmalate <=> 2-Methylmaleate. (R)-2-Methylmalate <=> 2-Methylmaleate + H2O (R03896, EC 4.2.1.35). Catalysed by 3-isopropylmalate/(R)-2-methylmalate dehydratase large subunit: dmdA (44547418_00114); 3-isopropylmalate/(R)-2-methylmalate dehydratase small subunit: DmdB (44547418_00115).
(3) 2-Methylmaleate <=> D-erythro-3-Methylmalate. 2-Methylmaleate + H2O <=> D-erythro-3-Methylmalate (R03898, EC 4.2.1.35). Catalysed by 3-isopropylmalate/(R)-2-methylmalate dehydratase large subunit: dmdA; 3-isopropylmalate/(R)-2-methylmalate dehydratase small subunit: DmdB.
(4) D-erythro-3-Methylmalate <=> 2-Oxobutanoate. 2-Oxobutanoate + CO2 + NADH + H+ <=> D-erythro-3-Methylmalate + NAD+ (R00994, EC 1.1.1.85). Catalysed by 3-isopropylmalate dehydrogenase: leuB (44547418_00116).

[Further reactions]
Pyruvate => (S)-2-Acetolactate. (S)-2-Acetolactate + CO2 <=> 2 Pyruvate (R00226, EC 2.2.1.6). Catalysed by acetolactate synthase I/II/III large subunit: ilvB_2 (44547418_01516), ilvB_1 (44547418_01396); acetolactate synthase I/III small subunit: ilvH_2 (44547418_01515), ilvH_1 (44547418_01395).

[Compounds on the reference map, across all species]
Pyruvate; Acetyl-CoA; L-Glutamate; 2-Oxoglutarate; Acetate; Glyoxylate; Propanoyl-CoA; 2-Oxobutanoate; cis-Aconitate; Itaconate; Itaconyl-CoA; 4-Methylene-L-glutamate; (R)-Acetoin; (3S)-Citramalyl-CoA; 4-Methylene-L-glutamine; Mesaconate; 2-Methylmaleate; trans-Aconitate; (R)-2-Methylmalate; (S)-2-Methylmalate; 2-Hydroxyglutarate; Propanoyl phosphate; L-threo-3-Methylaspartate; (S)-2-Acetolactate; L-erythro-3-Methylmalyl-CoA; 2-Methylfumaryl-CoA; L-threo-3-Methylmalate; Methyloxaloacetate; D-threo-3-Methylmalate; D-erythro-3-Methylmalate; Parapyruvate; 4-Hydroxy-4-methylglutamate; 4-Methylene-2-oxoglutarate; 4-Methyl-L-glutamate; 2-Hydroxyparaconate

[Related pathways]
Glycolysis / Gluconeogenesis; Citrate cycle (TCA cycle); Alanine, aspartate and glutamate metabolism; Valine, leucine and isoleucine biosynthesis; Pyruvate metabolism; Propanoate metabolism; Nicotinate and nicotinamide metabolism
